A KEGG organism pathway
Organism: Dermatophagoides pteronyssinus (European house dust mite) (Eukaryotes > Animals > other Arthropods > Chelicerates)
Derived from the reference map by orthology, which does not show that the pathway is active here.

Interactions and regulation (reference wiring, genes placed by orthology):
- mio/Wdr24/Wdr59 inhibits Iml1/Nprl2/Nprl3.
- Iml1/Nprl2/Nprl3 inhibits 113793101 [RRAGA_B]/113797449 [RRAGA_B].
- 113793101 [RRAGA_B]/113797449 [RRAGA_B] binds RagC-D.
- 113792810 [SLC7A5]/113795446 [SLC7A5] binds CD98hc.
- AMP activates AMPKalpha/113796921 [PRKAA].
- AMPKalpha/113796921 [PRKAA] activates the complex of gig/113790448 [TSC1] + TBC1d7 by phosphorylation.
- AMPKalpha/113796921 [PRKAA] inhibits mTor by phosphorylation.
- The complex of gig/113790448 [TSC1] + TBC1d7 inhibits Rheb.
- Rheb activates mTor.
- mTor binds Lst8, 113790328 [TELO2], raptor and 113795698 [TTI1].
- mTor activates 113790911 [CLIP1], Lpin/113788345 [LPIN] and 113797177 [RPS6KB] by phosphorylation.
- mTor inhibits Atg1 by phosphorylation.
- 113790328 [TELO2] binds 113795698 [TTI1].
- 113797177 [RPS6KB] activates 113794575 [EIF4B] and 113795348 [RP-S6e]/113796115 [RP-S6e] by phosphorylation.
- The complex of 113788499 [STK11]/113796877 [STK11] + 113798372 [STRADA]/113799311 [STRADA] + Mo25/113793565 [CAB39] activates AMPKalpha/113796921 [PRKAA] by phosphorylation.
- 113789976 [SLC38A9] activates Lamtor2 group (Lamtor2, Lamtor3, 113794986 [LAMTOR1], 113792487 [LAMTOR5]).
- Lamtor2 group activates the complex of 113793101 [RRAGA_B]/113797449 [RRAGA_B] + RagC-D.
- The complex of 113793101 [RRAGA_B]/113797449 [RRAGA_B] + RagC-D activates mTor.
- Vha55 group (Vha55, Vha44, Vha26, Vha14-1, Vha13, VhaSFD, 113788651 [ATPeV1A], 113798719 [ATPeV1A], 113794423 [ATPeV1B], 113789838 [ATPeV1D], 113794514 [ATPeV1D], 113798876 [ATPeV1D]) activates Lamtor2 group.
- 113795867 [WNT1] group (113795867 [WNT1], 113789880 [WNT5], 113795868 [WNT6], 113789916 [WNT7], 113790795 [WNT8]) activates the complex of 113794086 [FZD1_7]/113789642 [FZD4]/113795865 [FZD5_8] + 113790325 [LRP5_6].
- The complex of 113794086 [FZD1_7]/113789642 [FZD4]/113795865 [FZD5_8] + 113790325 [LRP5_6] activates dsh.
- dsh inhibits 113793212 [GSK3B]/113796264 [GSK3B].
- 113793212 [GSK3B]/113796264 [GSK3B] activates the complex of gig/113790448 [TSC1] + TBC1d7 by phosphorylation.
- 113794086 [FZD1_7]/113789642 [FZD4]/113795865 [FZD5_8] binds 113790325 [LRP5_6].
- IKKbeta inhibits the complex of gig/113790448 [TSC1] + TBC1d7 by phosphorylation.
- drk activates 113794124 [SOS].
- 113794124 [SOS] activates Ras85D.
- Ras85D activates 113794008 [BRAF]/113796753 [BRAF]/113799754 [BRAF].
- 113794008 [BRAF]/113796753 [BRAF]/113799754 [BRAF] activates 113796565 [MAP2K1] by phosphorylation.
- 113796565 [MAP2K1] activates rl by phosphorylation.
- rl activates S6kII by phosphorylation.
- rl inhibits the complex of gig/113790448 [TSC1] + TBC1d7 by phosphorylation.
- S6kII inhibits the complex of gig/113790448 [TSC1] + TBC1d7 by phosphorylation.
- Pten inhibits Phosphatidylinositol-3,4,5-trisphosphate by phosphorylation.
- Phosphatidylinositol-3,4,5-trisphosphate activates 113790838 [PDPK1].
- 113790838 [PDPK1] activates Akt by phosphorylation.
- Akt inhibits the complex of gig/113790448 [TSC1] + TBC1d7 by phosphorylation.
- 113797177 [RPS6KB] inhibits chico by phosphorylation.
- chico activates Pi3K92E/113796513 [PIK3CA_B_D]/113798240 [PIK3R1_2_3] by phosphorylation.
- Pi3K92E/113796513 [PIK3CA_B_D]/113798240 [PIK3R1_2_3] activates Phosphatidylinositol-3,4,5-trisphosphate.
- Pi3K92E/113796513 [PIK3CA_B_D]/113798240 [PIK3R1_2_3] activates mTor by phosphorylation.
- mTor binds rictor.
- mTor activates Rho1/113789540 [RHOA] and Pkc53E/113799549 [PRKCA] by phosphorylation.
- rictor binds Sin1 and 113798065 [PRR5].

Genes:
- 113792810: large neutral amino acids transporter small subunit 1-like [K13780]
- 113795446: Y+L amino acid transporter 2-like [K13780]
- CD98hc (113795973): uncharacterized protein LOC113795973 [K06519]
- 113789976: sodium-coupled neutral amino acid transporter 9 homolog [K14995]
- 113788651: V-type proton ATPase catalytic subunit A-like [K02145; EC 7.1.2.2]
- 113798719: LOW QUALITY PROTEIN: V-type proton ATPase catalytic subunit A-like [K02145; EC 7.1.2.2]
- Vha55 (113794248): V-type proton ATPase subunit B [K02147]
- 113794423: V-type proton ATPase subunit B-like [K02147]
- Vha44 (113794252): V-type proton ATPase subunit C 1-A-like [K02148]
- 113789838: V-type proton ATPase subunit D-like [K02149]
- 113794514: V-type proton ATPase subunit D-like [K02149]
- 113798876: V-type proton ATPase subunit D-like [K02149]
- Vha26 (113798004): V-type proton ATPase subunit E-like [K02150]
- Vha14-1 (113789775): V-type proton ATPase subunit F-like [K02151]
- Vha13 (113798031): V-type proton ATPase subunit G-like [K02152]
- VhaSFD (113793294): uncharacterized protein LOC113793294 [K02144]
- 113794986: uncharacterized protein LOC113794986 [K20397]
- Lamtor2 (113798859): ragulator complex protein LAMTOR2 homolog [K20398]
- Lamtor3 (113791778): ragulator complex protein LAMTOR3-A-like [K04370]
- 113792487: uncharacterized protein LOC113792487 [K16344]
- 113793101: ras-related GTP-binding protein A-like [K16185]
- 113797449: ras-related GTP-binding protein A-like [K16185]
- RagC-D (113789159): LOW QUALITY PROTEIN: ras-related GTP-binding protein C-like [K16186]
- mio (113789210): GATOR complex protein MIOS-like [K20407]
- Wdr24 (113799349): GATOR complex protein WDR24-like [K20408]
- Wdr59 (113795784): GATOR complex protein WDR59-like [K20409]
- Iml1 (113795042): GATOR complex protein DEPDC5-like [K20404]
- Nprl2 (113792936): GATOR complex protein NPRL2-like [K20405]
- Nprl3 (113794114): GATOR complex protein NPRL3-like [K20406]
- raptor (113798080): regulatory-associated protein of mTOR-like [K07204]
- mTor (113791191): serine/threonine-protein kinase mTOR-like [K07203; EC 2.7.11.1]
- Lst8 (113789676): WD repeat-containing protein 48 homolog [K08266]
- 113790328: telomere length regulation protein TEL2 homolog [K11137]
- 113795698: uncharacterized protein LOC113795698 [K20403]
- 113790911: CAP-Gly domain-containing linker protein 1-like [K10421]
- 113788345: phosphatidate phosphatase PAH2-like [K15728; EC 3.1.3.4]
- Lpin (113793921): phosphatidate phosphatase LPIN3-like [K15728; EC 3.1.3.4]
- Atg1 (113791725): serine/threonine-protein kinase unc-51-like [K08269; EC 2.7.11.1]
- 113791521: eukaryotic translation initiation factor 4E-like [K03259]
- 113793454: eukaryotic translation initiation factor 4E type 2-like [K03259]
- 113795763: eukaryotic translation initiation factor 4E-like [K03259]
- 113796828: eukaryotic translation initiation factor 4E-1A-like [K03259]
- 113798874: eukaryotic translation initiation factor 4E-like [K03259]
- 113797177: ribosomal protein S6 kinase beta-2-like [K04688; EC 2.7.11.1]
- 113794575: TATA-binding protein-associated factor 2N-like [K03258]
- 113795348: 40S ribosomal protein S6-like [K02991]
- 113796115: 40S ribosomal protein S6-like [K02991]
- 113798372: STE20-related kinase adapter protein alpha-like [K08271]
- 113799311: STE20-related kinase adapter protein alpha-like [K08271]
- 113788499: serine/threonine-protein kinase stk11-like [K07298; EC 2.7.11.1]
- 113796877: serine/threonine-protein kinase stk11-like [K07298; EC 2.7.11.1]
- Mo25 (113788855): protein Mo25-like [K08272]
- 113793565: uncharacterized protein LOC113793565 [K08272]
- AMPKalpha (113790672): 5'-AMP-activated protein kinase catalytic subunit alpha-2-like [K07198; EC 2.7.11.31]
- 113796921: CBL-interacting serine/threonine-protein kinase 20-like [K07198; EC 2.7.11.31]
- 113790448: putative uncharacterized protein DDB_G0282133 [K07206]
- gig (113792271): tuberin-like [K07207]
- TBC1d7 (113797713): TBC1 domain family member 7-like [K20396]
- Rheb (113790036): GTP-binding protein Rheb homolog [K07208]
- 113795867: protein Wnt-1-like isoform X1 [K03209]
- 113789880: protein Wnt-5a-like [K00444]
- 113795868: protein Wnt-6-like [K00445]
- 113789916: protein Wnt-7b-like [K00572]
- 113790795: protein Wnt-8b-like [K00714]
- 113794086: frizzled-1-like [K02432]
- 113789642: uncharacterized protein LOC113789642 [K02354]
- 113795865: frizzled-5-like [K02375]
- 113790325: low-density lipoprotein receptor-related protein 5-like [K03068]
- dsh (113791496): segment polarity protein dishevelled homolog DVL-3-like [K02353]
- 113793212: glycogen synthase kinase-3-like [K03083; EC 2.7.11.26]
- 113796264: glycogen synthase kinase-3 beta-like [K03083; EC 2.7.11.26]
- IKKbeta (113792695): inhibitor of nuclear factor kappa-B kinase subunit alpha-like [K07209; EC 2.7.11.10]
- drk (113790769): protein enhancer of sevenless 2B-like [K04364]
- 113794124: son of sevenless homolog 1-like [K03099]
- Ras85D (113797135): GTPase HRas [K07827]
- 113794008: serine/threonine-protein kinase B-raf-like [K04365; EC 2.7.11.1]
- 113796753: serine/threonine-protein kinase A-Raf-like [K04365; EC 2.7.11.1]
- 113799754: serine/threonine-protein kinase A-Raf-like [K04365; EC 2.7.11.1]
- 113796565: dual specificity mitogen-activated protein kinase kinase 1-like isoform X1 [K04368; EC 2.7.12.2]
- rl (113796445): mitogen-activated protein kinase 1-like [K04371; EC 2.7.11.24]
- S6kII (113794680): ribosomal protein S6 kinase 2 beta-like [K04373; EC 2.7.11.1]
- chico (113791832): insulin receptor substrate 1-like [K16172]
- 113798240: phosphatidylinositol 3-kinase regulatory subunit alpha-like isoform X1 [K02649]
- 113796513: phosphatidylinositol 3-kinase 1-like [K00922; EC 2.7.1.153]
- Pi3K92E (113798212): phosphatidylinositol 4,5-bisphosphate 3-kinase catalytic subunit delta isoform-like [K00922; EC 2.7.1.153]
- Pten (113794406): uncharacterized protein LOC113794406 [K01110; EC 3.1.3.16, 3.1.3.48, 3.1.3.67]
- 113790838: 3-phosphoinositide-dependent protein kinase 1-like [K06276; EC 2.7.11.1]
- Akt (113798652): RAC-beta serine/threonine-protein kinase B-like [K04456; EC 2.7.11.1]
- Sin1 (113792634): target of rapamycin complex 2 subunit MAPKAP1-like [K20410]
- rictor (113792554): rapamycin-insensitive companion of mTOR-like isoform X1 [K08267]
- 113798065: proline-rich protein 5-like [K20411]
- 113789540: transforming protein RhoA-like [K04513]
- Rho1 (113796334): ras-like GTP-binding protein Rho1 [K04513]
- Pkc53E (113798722): protein kinase C, brain isozyme-like [K02677; EC 2.7.11.13]
- 113799549: calcium-dependent protein kinase C-like [K02677; EC 2.7.11.13]

Name of this pathway: mTOR signaling pathway - Dermatophagoides pteronyssinus (European house dust mite)
KEGG pathway dpte04150
Class: Environmental Information Processing > Signal transduction
